IMP biosynthesis via salvage pathway in Agrococcus jejuensis

Class: Purine metabolism. Proteins placed by automatic annotation (unreviewed entries).

Sub-pathway: IMP from hypoxanthine
Step 1 of 1: hypoxanthine phosphoribosyltransferase (EC 2.4.2.8). Genes: SAMN04489720_1134 (A0A1G8C239)
  GMP + diphosphate = guanine + 5-phospho-alpha-D-ribose 1-diphosphate [RHEA:25424]
  IMP + diphosphate = hypoxanthine + 5-phospho-alpha-D-ribose 1-diphosphate [RHEA:17973]
